Tartrate degradation in Allobosea vaviloviae

Class: Carbohydrate acid metabolism. Proteins placed by automatic annotation (unreviewed entries).

Sub-pathway: 2-hydroxy-3-oxosuccinate from L-tartrate
Step 1 of 1: tartrate decarboxylase (EC 4.1.1.73); D-malate dehydrogenase (decarboxylating) (EC 1.1.1.83); tartrate dehydrogenase (EC 1.1.1.93). Genes: AE618_03325 (A0A0N1F6R4)
  (2R,3R)-tartrate + H(+) = (R)-glycerate + CO2 [RHEA:13317]
  (R)-malate + NAD(+) = pyruvate + CO2 + NADH [RHEA:18365]
  (2R,3R)-tartrate + NAD(+) = 2-hydroxy-3-oxosuccinate + NADH + H(+) [RHEA:15209]
  (2R,3S)-tartrate + NAD(+) = 2-hydroxy-3-oxosuccinate + NADH + H(+) [RHEA:16457]
  tartrate + NAD(+) = 2-hydroxy-3-oxosuccinate + NADH + H(+) [RHEA:18853]
Step 1 of 1: tartrate dehydrogenase (EC 1.1.1.93); tartrate decarboxylase (EC 4.1.1.73); D-malate dehydrogenase (decarboxylating) (EC 1.1.1.83). Genes: BHK69_11530 (A0A1D7U0W1)
  (2R,3R)-tartrate + NAD(+) = 2-hydroxy-3-oxosuccinate + NADH + H(+) [RHEA:15209]
  (2R,3R)-tartrate + H(+) = (R)-glycerate + CO2 [RHEA:13317]
  tartrate + NAD(+) = 2-hydroxy-3-oxosuccinate + NADH + H(+) [RHEA:18853]
  (R)-malate + NAD(+) = pyruvate + CO2 + NADH [RHEA:18365]
  (2R,3S)-tartrate + NAD(+) = 2-hydroxy-3-oxosuccinate + NADH + H(+) [RHEA:16457]
Step 1 of 1: tartrate dehydrogenase (EC 1.1.1.93); tartrate decarboxylase (EC 4.1.1.73); D-malate dehydrogenase (decarboxylating) (EC 1.1.1.83). Genes: BHK69_25025 (A0A1D7U7D2)
  (2R,3S)-tartrate + NAD(+) = 2-hydroxy-3-oxosuccinate + NADH + H(+) [RHEA:16457]
  tartrate + NAD(+) = 2-hydroxy-3-oxosuccinate + NADH + H(+) [RHEA:18853]
  (2R,3R)-tartrate + NAD(+) = 2-hydroxy-3-oxosuccinate + NADH + H(+) [RHEA:15209]
  (2R,3R)-tartrate + H(+) = (R)-glycerate + CO2 [RHEA:13317]
  (R)-malate + NAD(+) = pyruvate + CO2 + NADH [RHEA:18365]
